Heme A biosynthesis in Flavobacterium album

Class: Porphyrin-containing compound metabolism. Proteins placed by automatic annotation (unreviewed entries).

Sub-pathway: heme A from heme O
Step 1 of 1: heme a synthase (EC 1.17.99.9). Genes: ctaA (HYN59_17545, A0A2S1R2D7)
  Fe(II)-heme o + 2 A + H2O = Fe(II)-heme a + 2 AH2 [RHEA:63388]
